lipid-dependent phytate biosynthesis I (via Ins(1,4,5)P3)

Organism: Zea mays Tzi8
Source: MaizeGDB_E2P2_Tzi8 E2P2 pathway table (computationally predicted pathway/genome database)

Reaction steps:
1. D-myo-inositol (1,4,5)-trisphosphate + ATP => H+ + D-myo-inositol (1,4,5,6)-tetrakisphosphate + ADP (EC 2.7.1.151; 2.7.1.151-RXN)
   no enzyme is linked to this step in the database
2. D-myo-inositol (1,4,5,6)-tetrakisphosphate + ATP => H+ + D-myo-inositol 1,3,4,5,6-pentakisphosphate + ADP (EC 2.7.1.151; RXN-7162)
   enzyme: inositol-polyphosphate multikinase, encoded by Zm00042ab077450, Zm00042ab129080, Zm00042ab252970, Zm00042ab297000, Zm00042ab403170, Zm00042ab414840, Zm00042ab414850
3. ATP + D-myo-inositol 1,3,4,5,6-pentakisphosphate => ADP + phytate + H+ (EC 2.7.1.158; RXN-7163)
   enzyme: inositol-pentakisphosphate 2-kinase, encoded by Zm00042ab068970, Zm00042ab453710
4. D-myo-inositol (1,4,5,6)-tetrakisphosphate + ATP => H+ + D-myo-inositol (1,2,4,5,6)-pentakisphosphate + ADP (EC 2.7.1; RXN-7182)
   no enzyme is linked to this step in the database
   follows step 1

Genes (9): Zm00042ab077450, Zm00042ab129080, Zm00042ab252970, Zm00042ab297000, Zm00042ab403170, Zm00042ab414840, Zm00042ab414850, Zm00042ab068970, Zm00042ab453710

Identifier: PWY-4541
Synonyms: lipid-dependent phytic acid biosynthesis I (via Ins(1,4,5)P3); lipid-dependent InsP6 biosynthesis I (via Ins(1,4,5)P3)
Pathway class: Cyclitol Degradation; Cyclitols Biosynthesis
Linked pathways: D-myo-inositol 1,3,4,5,6-pentakisphosphate -> lipid-dependent phytate biosynthesis II (via Ins(1,3,4)P3); D-myo-inositol (1,4,5)-trisphosphate -> phospholipases

Summary (from the reference record of this pathway):
General Information: Phytate (phytic acid) is the most abundant myo-inositol phosphate (hexakisphosphate) in plant cells. Phytate serves as a storage form of myo-inositol, phosphate and mineral nutrients for utilization during seed germination and seedling growth. It is deposited within single-membrane storage organelles referred to as protein bodies and is usually present as mixed complexes with minerals (K+, Mg2+, Ca2+, Fe2+, Zn2+) known as phytin [PMID 11590064, 8744268]. Up to 80% of the total seed phosphorus is stored in phytin [PMID 15700415]. Although phytate is found in large quantities in seeds, it is also present in other plant tissues and organs such as pollen, roots, tuber and turions (for review see [PMID 14568069]). The potential of phytate to form very stable complexes with mineral and proteins confers upon this molecule its notorious antinutritional properties. Humans and monogastric animals lack the hydrolytic phytases in their digestive tract. Therefore, the high concentrations of phytate in food grains and its ability to chelate mineral cations compromise mineral absorption. Undigested phytate in animal waste also contributes to eutrophication and environmental phosphorus pollution [PMID 11590064, 11906835]. Currently, little is known of the biosynthesis of phytate. There appears to be several routes of synthesis: a lipid-dependent route which uses Ins(1,4,5)P3 produced from phosphatidylinositol 4,5-biphosphate hydrolysis by phospholipase C (see phospholipases), and a lipid-independent route relying on the phosphorylation of myo-inositol or Ins(3)P. This Pathway in Plants: In this pathway, phytate is obtained from the successive phosphorylation of Ins(1,4,5)P3. This latter compound is released from PtdIns(4,5)P2 (phosphatidylinositol 4,5-biphosphate) by the action of a specific phospholipase C. The following phosphorylation steps are catalyzed by two enzymes: an Ins(1,4,5)P3 3-/5-/6-kinase, which in Arabidopsis thaliana is encoded by two genes, AtIPK2α andAtIPK2β; and an inositol polyphosphate 2-kinase, encoded by the Arabidopsis AtIPK1 gene. All of these proteins can catalyze the conversion of several inositol phosphates.
